Pyrroloquinoline quinone biosynthesis in Candidatus Afipia apatlaquensis

Class: Cofactor biosynthesis. Proteins placed by automatic annotation (unreviewed entries).

Member: pyrroloquinoline-quinone synthase (EC 1.3.3.11). Genes: pqqC (G4V63_03530, A0A7C9VBW6)
  6-(2-amino-2-carboxyethyl)-7,8-dioxo-1,2,3,4,7,8-hexahydroquinoline-2,4-dicarboxylate + 3 O2 = pyrroloquinoline quinone + 2 H2O2 + 2 H2O + H(+) [RHEA:10692]
Other members. Genes: G4V63_03525 (A0A7C9VCH0), pqqA (G4V63_05415, A0A7C9VJ52)
